Pathway: Sphingolipid metabolism - Paraconexibacter sp. AEG42_29
KEGG pathway parq00600
Organism: Paraconexibacter sp. AEG42_29 (Prokaryotes > Bacteria > Actinomycetota > Paraconexibacter)
Derived from the reference map by orthology, which does not show that the pathway is active here.
Only part of this genome's gene assignments is listed here.
Class: Metabolism > Lipid metabolism

## Reactions
* Palmitoyl-CoA => 3-Dehydrosphinganine. Palmitoyl-CoA + L-Serine <=> 3-Dehydrosphinganine + CoA + CO2 (R01281, EC 2.3.1.50). Catalysed by serine palmitoyltransferase: bioF_2 (DSM112329_01517).
* 3-Dehydrosphinganine => Oxidized ceramide. 3-Dehydrosphinganine + Acyl-CoA <=> Oxidized ceramide + CoA (R13552, EC 2.3.1.-). Catalysed by bacterial ceramide synthase: yghO (DSM112329_01518).
* Lactosylceramide => Glucosylceramide. Lactosylceramide + H2O <=> Glucosylceramide + D-Galactose (R03355, EC 3.2.1.23). Catalysed by beta-galactosidase: DSM112329_05241.
